Protein export - Minisyncoccus archaeiphilus
KEGG pathway marw03060
Organism: Minisyncoccus archaeiphilus (Prokaryotes > Bacteria > Bacteria incertae sedis > Minisyncoccus)
The steps and any description are KEGG's general ones. This genome's genes are matched to them by orthology.
Only part of this genome's gene assignments is listed here.
Class: Genetic Information Processing > Folding, sorting and degradation

Genes
- secA (MNSC_00450): preprotein translocase subunit SecA [K03070; EC 7.4.2.8]
- MNSC_06530: preprotein translocase subunit SecE [K03073]
- secF (MNSC_00510): preprotein translocase subunit SecF [K03074]
- secY (MNSC_03990): preprotein translocase subunit SecY [K03076]
- lepB (MNSC_12190): signal peptidase I [K03100; EC 3.4.21.89]
